One subsystem of EMBL GEMs Photobacterium proteolyticum 13 12, a genome-scale metabolic model of Photobacterium proteolyticum 13 12: 17 reactions and 17 genes.
The model file names no subsystems; reactions are grouped by the subsystem or pathway that their identifiers have in BiGG, VMH, KEGG or MetaCyc, so a group may be only a fragment of its pathway.

- Acetyl-CoA + L-Homoserine <=> CoA + O Acetyl L homoserine in the cytosol. Homoserine O trans acetylase (EC 2.3.1.31), no gene assigned.
- Hydrogen sulfide + O Acetyl L homoserine => Acetate + H+ + L-Homocysteine in the cytosol. O acetylhomoserine  thiol  lyase (EC 2.5.1.49), encoded by WP_075767425.1.
- S-Adenosyl-L-homocysteine + H2O <=> Adenosine + L-Homocysteine in the cytosol. Adenosylhomocysteinase (EC 3.3.1.1), encoded by WP_075767446.1.
- 5-Methyltetrahydrofolate + L-Homocysteine => H+ + L-Methionine + 5,6,7,8-Tetrahydrofolate in the cytosol. Methionine synthase (EC 2.1.1.13), encoded by WP_075762431.1 or WP_075763345.1.
- ATP + H2O + L-Methionine => S-Adenosyl-L-methionine + Phosphate + Diphosphate in the cytosol. Methionine adenosyltransferase (EC 2.5.1.6), encoded by WP_075763138.1.
- S-Adenosyl-L-methionine + Cytosine <=> S-Adenosyl-L-homocysteine + H+ + 5-Methylcytosine in the cytosol. Cytosine 5 methyltransferase (EC 2.1.1.37), encoded by WP_075766793.1.
- S-Adenosyl-L-homocysteine + H2O => Adenine + S-Ribosyl-L-homocysteine in the cytosol. S-adenosylhomocysteine nucleosidase (EC 3.2.2.9), encoded by WP_075762587.1.
- S-Ribosyl-L-homocysteine => 4,5-dihydroxy-2,3-pentanedione + L-Homocysteine in the cytosol. S-ribosylhomocysteine cleavage enzyme (EC 4.4.1.21), encoded by WP_075763072.1.
- 4,5-dihydroxy-2,3-pentanedione => H2O + 4-hydroxy-5-methyl-3(2H)-furanone in the cytosol. 4,5-dihydroxy-2,3-pentanedione cyclization (spontaneous), spontaneous (no gene).
- 5-Methyltetrahydrofolate + L-Homocysteine => L-Methionine + 5,6,7,8-Tetrahydrofolate in the cytosol. METS (EC 2.1.1.13), encoded by WP_075762431.1 or WP_075763345.1.
- Hydrogen peroxide + L-Methionine => H2O + L-Methionine Sulfoxide in the cytosol. Methionine oxidation (spontaneous), spontaneous (no gene).
- L-Methionine Sulfoxide + Reduced thioredoxin => H2O + L-Methionine + Oxidized thioredoxin in the cytosol. L-methionine-S-oxide reductase (EC 1.8.4.14), encoded by WP_075765494.1 or (WP_075763279.1 and WP_075763598.1) or (WP_075763598.1 and WP_075765879.1).
- Hydrogen peroxide + L-Methionine => H2O + L-methionine-R-sulfoxide in the cytosol. Methionine oxidation 2 (spontaneous), spontaneous (no gene).
- L-methionine-R-sulfoxide + Reduced thioredoxin => H2O + L-Methionine + Oxidized thioredoxin in the cytosol. L-methionine-R-sulfoxide reductase (EC 1.8.4.14), encoded by WP_075765494.1 or (WP_075763279.1 and WP_075764900.1) or (WP_075764900.1 and WP_075765879.1).
- L-Homoserine + Succinyl-CoA => CoA + O-Succinyl-L-homoserine in the cytosol. Homoserine O-succinyltransferase (EC 2.3.1.46), encoded by WP_075762433.1.
- L-Cysteine + O-Succinyl-L-homoserine => L-Cystathionine + H+ + Succinate in the cytosol. O-succinylhomoserine lyase (L-cysteine) (EC 2.5.1.48), encoded by WP_075762975.1.
- L-Cystathionine + H2O => L-Homocysteine + Ammonium + Pyruvate in the cytosol. Cystathionine b-lyase (EC 4.4.1.8), encoded by WP_075767678.1 or WP_075768354.1.

Subsystem: Methionine Metabolism